A KEGG organism pathway
Organism: Pengzhenrongella phosphoraccumulans (Prokaryotes > Bacteria > Actinomycetota > Pengzhenrongella)
Derived from the reference map by orthology, which does not show that the pathway is active here.

Reactions
Acetyl-CoA => Malonyl-CoA. ATP + Acetyl-CoA + HCO3- <=> ADP + Orthophosphate + Malonyl-CoA (R00742, EC 6.4.1.2). Catalysed by acetyl-CoA/propionyl-CoA/long-chain acyl-CoA carboxylase, biotin carboxylase, biotin carboxyl carrier protein: VTA80_04875.
Malonyl-CoA + Acyl-carrier protein => Malonyl-[acyl-carrier protein]. Malonyl-CoA + Acyl-carrier protein <=> CoA + Malonyl-[acyl-carrier protein] (R01626, EC 2.3.1.39). Catalysed by [acyl-carrier-protein] S-malonyltransferase: VTA80_03335.
Long-chain trans-2-enoyl-[acyl-carrier protein] => Long-chain acyl-[acyl-carrier protein]. Long-chain acyl-[acyl-carrier protein] + NAD+ <=> Long-chain trans-2-enoyl-[acyl-carrier protein] + NADH + H+ (R13261, EC 1.3.1.118). Catalysed by meromycolic acid enoyl-[acyl-carrier protein] reductase: fabI (VTA80_18315).
Very-long-chain trans-2-enoyl-[acyl-carrier protein] => Very-long-chain acyl-[acyl-carrier protein]. Very-long-chain acyl-[acyl-carrier protein] + NAD+ <=> Very-long-chain trans-2-enoyl-[acyl-carrier protein] + NADH + H+ (R13265, EC 1.3.1.118). Catalysed by meromycolic acid enoyl-[acyl-carrier protein] reductase: fabI.
Ultra-long-chain mono-unsaturated trans-2-enoyl-[acyl-carrier protein] => Ultra-long-chain mono-unsaturated acyl-[acyl-carrier protein]. Ultra-long-chain mono-unsaturated acyl-[acyl-carrier protein] + NAD+ <=> Ultra-long-chain mono-unsaturated trans-2-enoyl-[acyl-carrier protein] + NADH + H+ (R13269, EC 1.3.1.118). Catalysed by meromycolic acid enoyl-[acyl-carrier protein] reductase: fabI.
Ultra-long-chain di-unsaturated trans-2-enoyl-[acyl-carrier protein] => Ultra-long-chain di-unsaturated acyl-[acyl-carrier protein]. Ultra-long-chain di-unsaturated acyl-[acyl-carrier protein] + NAD+ <=> Ultra-long-chain di-unsaturated trans-2-enoyl-[acyl-carrier protein] + NADH + H+ (R13273, EC 1.3.1.118). Catalysed by meromycolic acid enoyl-[acyl-carrier protein] reductase: fabI.
Very-long-chain acyl-CoA => Very-long-chain alpha-carboxyacyl-CoA. ATP + Very-long-chain acyl-CoA + HCO3- <=> ADP + Orthophosphate + Very-long-chain alpha-carboxyacyl-CoA (R13256, EC 6.4.1.-). Catalysed by acetyl-CoA/propionyl-CoA/long-chain acyl-CoA carboxylase, biotin carboxylase, biotin carboxyl carrier protein: VTA80_04875; propionyl-CoA/long-chain acyl-CoA carboxylase carboxyl transferase subunit: VTA80_04845.
Apo-[acyl-carrier protein] => Acyl-carrier protein. CoA + Apo-[acyl-carrier protein] <=> Adenosine 3',5'-bisphosphate + Acyl-carrier protein (R01625, EC 2.7.8.7). Catalysed by holo-[acyl-carrier protein] synthase: VTA80_12530.

Other genes on the map
VTA80_03345: acyl carrier protein [K02078]

This pathway is Mycolic acid biosynthesis - Pengzhenrongella phosphoraccumulans.
KEGG pathway pphp00074
Class: Metabolism > Lipid metabolism
